MapMan bin: Cellular respiration > oxidative phosphorylation > NADH dehydrogenase complex > non-core modules > component CAL
Species: Utricularia gibba
Database: MapMan bin assignment (PLAZA 5.0)
Identifier: 2.4.1.4.11
Parent bin: Cellular respiration > oxidative phosphorylation > NADH dehydrogenase complex > non-core modules

Genes assigned to this bin (1):
- unitig_61.g26210
